(S)-3-hydroxy-3-methylglutaryl-CoA degradation in Electrophorus electricus

Class: Metabolic intermediate metabolism. Proteins placed by automatic annotation (unreviewed entries).

Sub-pathway: acetoacetate from (S)-3-hydroxy-3-methylglutaryl-CoA
Step 1 of 1: hydroxymethylglutaryl-CoA lyase (EC 4.1.3.4). Genes: HMGCLL1 (A0A4W4EXH8), HMGCL (A0A4W4GUH1)
  (3S)-3-hydroxy-3-methylglutaryl-CoA = acetoacetate + acetyl-CoA [RHEA:24404]
